DNA replication in Furfurilactobacillus rossiae DSM 15814

Class: Genetic information processing. Proteins placed by automatic annotation (unreviewed entries).

Member: ribonucleoside-diphosphate reductase (EC 1.17.4.1). Genes: FD35_GL001573 (A0A0R1RID4), FD35_GL001572 (A0A0R1RRG1)
  a 2'-deoxyribonucleoside 5'-diphosphate + [thioredoxin]-disulfide + H2O = a ribonucleoside 5'-diphosphate + [thioredoxin]-dithiol [RHEA:23252]
